RNA processing > RNA 3'-end processing > mRNA polyadenylation > Cleavage and Polyadenylation Specificity Factor (CPSF) complex
Cucumis sativus L., MapMan bin assignment (PLAZA 5.0)

Identifier: 16.3.1.2
Parent bin: RNA processing > RNA 3'-end processing > mRNA polyadenylation
Child terms with annotated genes: RNA processing > RNA 3'-end processing > mRNA polyadenylation > Cleavage and Polyadenylation Specificity Factor (CPSF) complex > component CPSF160/Yhh1 (1); RNA processing > RNA 3'-end processing > mRNA polyadenylation > Cleavage and Polyadenylation Specificity Factor (CPSF) complex > phosphatase component Ssu72 (1); RNA processing > RNA 3'-end processing > mRNA polyadenylation > Cleavage and Polyadenylation Specificity Factor (CPSF) complex > component CPSF100/Ydh1 (1); RNA processing > RNA 3'-end processing > mRNA polyadenylation > Cleavage and Polyadenylation Specificity Factor (CPSF) complex > nuclease component CPSF73-I (2); RNA processing > RNA 3'-end processing > mRNA polyadenylation > Cleavage and Polyadenylation Specificity Factor (CPSF) complex > nuclease component CPSF73-II (1); RNA processing > RNA 3'-end processing > mRNA polyadenylation > Cleavage and Polyadenylation Specificity Factor (CPSF) complex > component CPSF30/Yth1 (2); RNA processing > RNA 3'-end processing > mRNA polyadenylation > Cleavage and Polyadenylation Specificity Factor (CPSF) complex > component Fip1 (1); RNA processing > RNA 3'-end processing > mRNA polyadenylation > Cleavage and Polyadenylation Specificity Factor (CPSF) complex > component Pfs2/FY (1); RNA processing > RNA 3'-end processing > mRNA polyadenylation > Cleavage and Polyadenylation Specificity Factor (CPSF) complex > ubiquitin ligase component PQT3/MPE1 (1); RNA processing > RNA 3'-end processing > mRNA polyadenylation > Cleavage and Polyadenylation Specificity Factor (CPSF) complex > component Symplekin/Pta1 (2)

RNA processing > RNA 3'-end processing > mRNA polyadenylation > Cleavage and Polyadenylation Specificity Factor (CPSF) complex > component CPSF160/Yhh1 (1):
CsaV3_2G009710

RNA processing > RNA 3'-end processing > mRNA polyadenylation > Cleavage and Polyadenylation Specificity Factor (CPSF) complex > phosphatase component Ssu72 (1):
- CsaV3_1G004910

RNA processing > RNA 3'-end processing > mRNA polyadenylation > Cleavage and Polyadenylation Specificity Factor (CPSF) complex > component CPSF100/Ydh1 (1):
CsaV3_3G017220

RNA processing > RNA 3'-end processing > mRNA polyadenylation > Cleavage and Polyadenylation Specificity Factor (CPSF) complex > nuclease component CPSF73-I (2):
CsaV3_5G029960, CsaV3_5G029980

RNA processing > RNA 3'-end processing > mRNA polyadenylation > Cleavage and Polyadenylation Specificity Factor (CPSF) complex > nuclease component CPSF73-II (1):
CsaV3_2G036200

RNA processing > RNA 3'-end processing > mRNA polyadenylation > Cleavage and Polyadenylation Specificity Factor (CPSF) complex > component CPSF30/Yth1 (2):
- CsaV3_5G039520
- CsaV3_1G037380

RNA processing > RNA 3'-end processing > mRNA polyadenylation > Cleavage and Polyadenylation Specificity Factor (CPSF) complex > component Fip1 (1):
- CsaV3_1G028740

RNA processing > RNA 3'-end processing > mRNA polyadenylation > Cleavage and Polyadenylation Specificity Factor (CPSF) complex > component Pfs2/FY (1):
CsaV3_5G024420

RNA processing > RNA 3'-end processing > mRNA polyadenylation > Cleavage and Polyadenylation Specificity Factor (CPSF) complex > ubiquitin ligase component PQT3/MPE1 (1):
CsaV3_3G002590

RNA processing > RNA 3'-end processing > mRNA polyadenylation > Cleavage and Polyadenylation Specificity Factor (CPSF) complex > component Symplekin/Pta1 (2):
- CsaV3_3G048300
- CsaV3_4G026290
